volatile benzenoid biosynthesis I (ester formation)

Organism: Oryza barthii
Source: ObarthiiCyc enzyme list, placed on PMN pathways by enzyme name (computationally predicted pathway/genome database)

Identifier: PWY-4203
Pathway class: Volatile Benzenoid Biosynthesis
Evidence in the reference record: author statement, experimental
References: PMID 15326281, 12732318, 9489012, 14617060, 12226525

Summary (from the reference record of this pathway):
General information: A broad variety of volatile ester compounds have been found to constitute components of complex cocktails in numerous plants emitted to serve in both reproductive and vegetative processes. More than 1.000 low-molecular-weight organic compounds have been identified to date [PMID 15326281], most of them components of floral scents. The flower volatiles function as pollinator attractants but may also be involved in defense mechanism, such as airborne signals to attract natural predators of herbivores [PMID 12732318], to directly repel herbivores or to activate defense-related genes in neighboring plants or healthy tissue in infected plants. Methylbenzoate, methylsalicylate, benzylbenzoate and benzylacetate are found and investigated in floral scents of Clarkia breweri and Arabidopsis thaliana. Together with cinnamoic esters, terpenoids, fatty acid derivatives, C5-branched compounds, and various nitrogen and sulfur containing compounds [PMID 15326281] benzenoid esters form the core of physiologically active volatiles in plants. Certain volatiles such as methylsalicylate and methyl jasmonate (jasmonic acid biosynthesis) are also thought to be involved in cell-to-cell signaling. Special information: The acetyl CoA:acetyl alcohol acetyltransferase (BEAT) catalyzes the formation of benzylacetate in Clarkia breweri which represents 20 to 40% of the total scent output of this plant. Two other major volatiles benzylbenzoate and methylsalicylate account for 5% each of the scent [PMID 9489012]. In Arabidopsis thaliana the emission of methylsalicylate and methylbenzoate has been observed as a response to biotic and abiotic stress. The enzyme(s) catalyzing those reactions SAMT (salicylic acid methyltransferase) and BAMT (benzoic acid methyltransferase) - together with the THeobromine synthase termed as SABATH family - represent a structural related group with no significant sequence similarity to other methyltransferases. The Arabidopsis thaliana gene AtBSMT1 and its ortholog in Arabidopsis lyrata (AlBSMT1) can use both substrates (salicylic acid, benzoic acid) but express different substrate affinities [PMID 14617060]. Benzoyl-coenzyme A (CoA):benzyl alcohol benzoyl transferase (BEBT) identified from Clarkia breweri catalyzes the formation of benzylbenzoate (a major volatile) with a broader substrate specificity towards other alcohols and acetyl CoAs. Interestingly, the most similar protein to BEBT found in Arabidopsis does not accept benzoyl CoA but catalyzes the formation of cis-3-hexen-1-yl acetate, another green-leaf volatile using acetyl CoA as substrate [PMID 12226525].

Reaction steps:
1. benzyl alcohol + acetyl-CoA => benzyl acetate + coenzyme A (EC 2.3.1.224; RXN-6762)
   no enzyme is linked to this step in the database
2. benzyl alcohol + benzoyl-CoA => benzyl benzoate + coenzyme A (EC 2.3.1.196; RXN-6724)
   enzyme: benzoyl-CoA:benzyl alcohol benzoyltransferase, encoded by OBART11G09260, OBART03G28250, OBART12G04960, OBART03G32410, OBART12G11350, OBART12G11370, OBART04G02730, OBART05G10180, OBART05G11320, OBART07G12030, OBART10G00300, OBART10G00320, OBART10G00970, OBART10G01550, OBART10G04810, OBART07G18100, OBART10G14930, OBART04G18120, OBART04G18140
3. S-adenosyl-L-methionine + salicylate => methylsalicylate + S-adenosyl-L-homocysteine (EC 2.1.1.274; RXN-6723)
   enzyme: salicylate 1-O-methyltransferase, encoded by OBART06G09050, OBART06G12520, OBART06G13170, OBART01G27760
4. S-adenosyl-L-methionine + benzoate => methyl benzoate + S-adenosyl-L-homocysteine (EC 2.1.1.273; RXN-6722)
   enzyme: S-adenosyl-L-methionine:benzoic acid carboxymethyltransferase, encoded by OBART06G09100, OBART06G09110, OBART06G09140, OBART06G10690, OBART06G13170, OBART01G27760

Genes (27): OBART11G09260, OBART03G28250, OBART12G04960, OBART03G32410, OBART12G11350, OBART12G11370, OBART04G02730, OBART05G10180, OBART05G11320, OBART07G12030, OBART10G00300, OBART10G00320, OBART10G00970, OBART10G01550, OBART10G04810, OBART07G18100, OBART10G14930, OBART04G18120, OBART04G18140, OBART06G09050, OBART06G12520, OBART06G13170, OBART01G27760, OBART06G09100, OBART06G09110, OBART06G09140, OBART06G10690
